A KEGG organism pathway
Organism: Amycolatopsis japonica (Prokaryotes > Bacteria > Actinomycetota > Amycolatopsis)
Genes are placed on KEGG's reference pathway by orthology. The organism may not use every step.

## Reaction sequence 1
1) Acetyl-CoA + Oxaloacetate <=> Citrate. Citrate + CoA <=> Acetyl-CoA + H2O + Oxaloacetate (R00351, EC 2.3.3.1). Catalysed by citrate synthase: citA (AJAP_02815), gltA2 (AJAP_02985).
2) Citrate <=> Isocitrate. Citrate <=> cis-Aconitate + H2O (R01325, EC 4.2.1.3). Catalysed by aconitate hydratase: acnA (AJAP_20335). Then: Isocitrate <=> cis-Aconitate + H2O (R01900, EC 4.2.1.3). Catalysed by aconitate hydratase: acnA. Alternatively: Citrate <=> Isocitrate (R01324, EC 4.2.1.3). Catalysed by aconitate hydratase: acnA.
3) Isocitrate => 2-Oxoglutarate. Isocitrate + NADP+ <=> Oxalosuccinate + NADPH + H+ (R01899, EC 1.1.1.42). Catalysed by isocitrate dehydrogenase: icd (AJAP_35390). Then: Oxalosuccinate <=> 2-Oxoglutarate + CO2 (R00268, EC 1.1.1.42). Catalysed by isocitrate dehydrogenase: icd. Alternatively: Isocitrate + NADP+ <=> 2-Oxoglutarate + CO2 + NADPH + H+ (R00267, EC 1.1.1.42). Catalysed by isocitrate dehydrogenase: icd.
4) 2-Oxoglutarate + Enzyme N6-(lipoyl)lysine => [Dihydrolipoyllysine-residue succinyltransferase] S-succinyldihydrolipoyllysine. 2-Oxoglutarate + Thiamin diphosphate <=> 3-Carboxy-1-hydroxypropyl-ThPP + CO2 (R00621, EC 1.2.4.2). Catalysed by multifunctional 2-oxoglutarate metabolism enzyme: kgd (AJAP_05305). Then: 3-Carboxy-1-hydroxypropyl-ThPP + Enzyme N6-(lipoyl)lysine <=> [Dihydrolipoyllysine-residue succinyltransferase] S-succinyldihydrolipoyllysine + Thiamin diphosphate (R03316, EC 1.2.4.2). Catalysed by multifunctional 2-oxoglutarate metabolism enzyme: kgd. Alternatively: 2-Oxoglutarate + Enzyme N6-(lipoyl)lysine <=> [Dihydrolipoyllysine-residue succinyltransferase] S-succinyldihydrolipoyllysine + CO2 (R01700, EC 1.2.4.2). Catalysed by multifunctional 2-oxoglutarate metabolism enzyme: kgd.
5) [Dihydrolipoyllysine-residue succinyltransferase] S-succinyldihydrolipoyllysine <=> Succinyl-CoA + Enzyme N6-(dihydrolipoyl)lysine. Succinyl-CoA + Enzyme N6-(dihydrolipoyl)lysine <=> CoA + [Dihydrolipoyllysine-residue succinyltransferase] S-succinyldihydrolipoyllysine (R02570, EC 2.3.1.61). Catalysed by multifunctional 2-oxoglutarate metabolism enzyme: kgd.
6) Enzyme N6-(dihydrolipoyl)lysine <=> Enzyme N6-(lipoyl)lysine. Enzyme N6-(dihydrolipoyl)lysine + NAD+ <=> Enzyme N6-(lipoyl)lysine + NADH + H+ (R07618, EC 1.8.1.4). Catalysed by dihydrolipoyl dehydrogenase: AJAP_10690, lpd (AJAP_30580).
  Alternative to steps 4-5: 2-Oxoglutarate <=> Succinyl-CoA. 2 Reduced ferredoxin + Succinyl-CoA + CO2 + 2 H+ <=> 2 Oxidized ferredoxin + 2-Oxoglutarate + CoA (R01197, EC 1.2.7.11, 1.2.7.3). Catalysed by 2-oxoglutarate/2-oxoacid ferredoxin oxidoreductase subunit alpha: korA (AJAP_36905); 2-oxoglutarate/2-oxoacid ferredoxin oxidoreductase subunit beta: korB (AJAP_36910).
7) Succinyl-CoA <=> Succinate. ATP + Succinate + CoA <=> ADP + Orthophosphate + Succinyl-CoA (R00405, EC 6.2.1.5). Catalysed by succinyl-CoA synthetase alpha subunit: sucD1 (AJAP_16920), sucD2 (AJAP_35690); succinyl-CoA synthetase beta subunit: sucC1 (AJAP_16925), sucC2 (AJAP_35695).
8) Succinate <=> Fumarate. Quinone + Succinate <=> Hydroquinone + Fumarate (R02164, EC 1.3.5.1). Catalysed by succinate dehydrogenase flavoprotein subunit: AJAP_27155, sdhA (AJAP_35285); succinate dehydrogenase iron-sulfur subunit: AJAP_27150, sdhB (AJAP_35290); succinate dehydrogenase cytochrome b subunit: AJAP_35275; succinate dehydrogenase membrane anchor subunit: sdhD (AJAP_35280).
9) Fumarate <=> (S)-Malate. (S)-Malate <=> Fumarate + H2O (R01082, EC 4.2.1.2). Catalysed by fumarate hydratase, class I: fumA (AJAP_26085); fumarate hydratase, class II: fumC (AJAP_04680).
10) (S)-Malate <=> Oxaloacetate. (S)-Malate + NAD+ <=> Oxaloacetate + NADH + H+ (R00342, EC 1.1.1.37). Catalysed by malate dehydrogenase: mdh (AJAP_18420).

## Reaction sequence 2
1) Pyruvate + Thiamin diphosphate => 2-(alpha-Hydroxyethyl)thiamine diphosphate. Pyruvate + Thiamin diphosphate <=> 2-(alpha-Hydroxyethyl)thiamine diphosphate + CO2 (R00014, EC 1.2.4.1). Catalysed by pyruvate dehydrogenase E1 component: aceE (AJAP_10465).
2) 2-(alpha-Hydroxyethyl)thiamine diphosphate + Enzyme N6-(lipoyl)lysine <=> [Dihydrolipoyllysine-residue acetyltransferase] S-acetyldihydrolipoyllysine + Thiamin diphosphate (R03270, EC 1.2.4.1). Catalysed by pyruvate dehydrogenase E1 component: aceE.
3) [Dihydrolipoyllysine-residue acetyltransferase] S-acetyldihydrolipoyllysine <=> Acetyl-CoA + Enzyme N6-(dihydrolipoyl)lysine. Acetyl-CoA + Enzyme N6-(dihydrolipoyl)lysine <=> CoA + [Dihydrolipoyllysine-residue acetyltransferase] S-acetyldihydrolipoyllysine (R02569, EC 2.3.1.12). Catalysed by pyruvate dehydrogenase E2 component (dihydrolipoyllysine-residue acetyltransferase): AJAP_10685.
  Alternative to steps 1-3: Pyruvate => Acetyl-CoA. Pyruvate + CoA + NAD+ <=> Acetyl-CoA + CO2 + NADH + H+ (R00209, EC 1.2.1.104). Catalysed by pyruvate dehydrogenase E1 component: aceE; dihydrolipoyl dehydrogenase: AJAP_10690, lpd; pyruvate dehydrogenase E2 component (dihydrolipoyllysine-residue acetyltransferase): AJAP_10685. Alternatively: 2 Reduced ferredoxin + Acetyl-CoA + CO2 + 2 H+ <=> 2 Oxidized ferredoxin + Pyruvate + CoA (R01196, EC 1.2.7.11). Catalysed by 2-oxoglutarate/2-oxoacid ferredoxin oxidoreductase subunit alpha: korA; 2-oxoglutarate/2-oxoacid ferredoxin oxidoreductase subunit beta: korB.
4) Enzyme N6-(dihydrolipoyl)lysine <=> Enzyme N6-(lipoyl)lysine. Reaction R07618 (AJAP_10690, lpd), as in step 6 of reaction sequence 1.

## Further reactions
  Oxaloacetate => Phosphoenolpyruvate. GTP + Oxaloacetate <=> GDP + Phosphoenolpyruvate + CO2 (R00431, EC 4.1.1.32). Catalysed by phosphoenolpyruvate carboxykinase (GTP): pckG (AJAP_41695).
  Oxaloacetate => Phosphoenolpyruvate. ITP + Oxaloacetate <=> IDP + Phosphoenolpyruvate + CO2 (R00726, EC 4.1.1.32). Catalysed by phosphoenolpyruvate carboxykinase (GTP): pckG.
  Pyruvate => Oxaloacetate. ATP + Pyruvate + HCO3- <=> ADP + Orthophosphate + Oxaloacetate (R00344, EC 6.4.1.1). Catalysed by pyruvate carboxylase: pyc (AJAP_08875).

The pathway described above: Citrate cycle (TCA cycle) - Amycolatopsis japonica
KEGG pathway aja00020
Class: Metabolism > Carbohydrate metabolism

## Modules complete in this genome
  Citrate cycle, first carbon oxidation, oxaloacetate => 2-oxoglutarate (M00010)
  Citrate cycle, second carbon oxidation, 2-oxoglutarate => oxaloacetate (M00011)
  Gluconeogenesis, oxaloacetate => fructose-6P (M00003)
  Citrate cycle (TCA cycle, Krebs cycle) (M00009)
  Pyruvate oxidation, pyruvate => acetyl-CoA (M00307)
